Target: Prkaca
Organism: Mus musculus (translated from human by orthology)
Evidence: text mining, prediction, high-throughput screens or automatic expansion of pathway diagrams; not curated as such by hand
Identifier: P05132
Protein name: cAMP-dependent protein kinase catalytic subunit alpha

Text-mined or predicted regulation:
- Sp1 induces transcription of Prkaca [ENCODE-proximal, ExTRI; PMID 10949931, 11562358, 12169688, 12694408, 12759366, 16574895, 16790435, 9415398, 9458366]
- Ar (Androgen receptor) induces transcription of Prkaca [ExTRI; PMID 10075669, 12933667, 15691881, 9886819]
- Fos (Protein c-Fos) induces transcription of Prkaca [ENCODE-proximal, ExTRI, PAZAR, DoRothEA confidence D; PMID 10535756, 1331087, 1663213, 20139302]
- Cebpd (CCAAT/enhancer-binding protein delta) induces transcription of Prkaca [ExTRI; PMID 11278589, 12791769, 1714459]
- Esr1 (Estrogen receptor) induces transcription of Prkaca [ExTRI; PMID 10949931, 11457657, 17068199]
- Ets2 (Protein C-ets-2) induces transcription of Prkaca [ExTRI; PMID 15637148, 17326832, 17975022]
- Nr5a1 (Steroidogenic factor 1) induces transcription of Prkaca [ExTRI; PMID 12697699, 12697703, 8825555]
- Sp3 (Transcription factor Sp3) induces transcription of Prkaca [ExTRI; PMID 11562358, 11578973, 9415398]
- Cebpg (CCAAT/enhancer-binding protein gamma) induces transcription of Prkaca [ExTRI; PMID 8626491, 9774647]
- Crem (cAMP-responsive element modulator) induces transcription of Prkaca [ExTRI; PMID 12533437, 18721873]
- Myc (Myc proto-oncogene protein) induces transcription of Prkaca [ExTRI; PMID 12420224, 15197457]
- Ncoa2 (Nuclear receptor coactivator 2) induces transcription of Prkaca [ExTRI; PMID 11923473, 23936147]
- Atf1 (Cyclic AMP-dependent transcription factor ATF-1) induces transcription of Prkaca [ExTRI; PMID 10722738]
- Atf2 (Cyclic AMP-dependent transcription factor ATF-2) induces transcription of Prkaca [ExTRI; PMID 20133634]
- Atf3 (Cyclic AMP-dependent transcription factor ATF-3) induces transcription of Prkaca [ExTRI; PMID 8007991]
- Bcl11b (B-cell lymphoma/leukemia 11B) induces transcription of Prkaca [ExTRI; PMID 23936147]
- Cebpb (CCAAT/enhancer-binding protein beta) induces transcription of Prkaca [ENCODE-distal, ExTRI; PMID 15299028]
- Egr4 (Early growth response protein 4) induces transcription of Prkaca [ExTRI; PMID 9387876]
- Etv2 (ETS translocation variant 2) induces transcription of Prkaca [ExTRI; PMID 22267325]
- Foxh1 (Forkhead box protein H1) induces transcription of Prkaca [ExTRI; PMID 19711044]
- Gata3 (Trans-acting T-cell-specific transcription factor GATA-3) induces transcription of Prkaca [ExTRI; PMID 16109788]
- Gli2 (Transcription activator GLI2) represses transcription of Prkaca [TFactS, DoRothEA confidence D; PMID 14691458]
- Hnf4a (Hepatocyte nuclear factor 4-alpha) induces transcription of Prkaca [ExTRI, PAZAR, DoRothEA confidence D; PMID 9234678]
- Hsf1 (Heat shock factor protein 1) induces transcription of Prkaca [ExTRI; PMID 15545649]
- Hsf2 (Heat shock factor protein 2) induces transcription of Prkaca [ExTRI; PMID 15731115]
- Junb (Transcription factor JunB) induces transcription of Prkaca [ExTRI; PMID 9366390]
- Kat5 (Histone acetyltransferase KAT5) induces transcription of Prkaca [ExTRI; PMID 10720489]
- Mef2d induces transcription of Prkaca [ExTRI; PMID 18299387]
- Mitf (Microphthalmia-associated transcription factor) induces transcription of Prkaca [ExTRI; PMID 24333333]
- Myb induces transcription of Prkaca [ExTRI; PMID 12798685]
- Myf5 (Myogenic factor 5) induces transcription of Prkaca [ExTRI; PMID 8387507]
- Myod1 (Myoblast determination protein 1) induces transcription of Prkaca [ExTRI; PMID 8387507]
- Ncoa3 induces transcription of Prkaca [ExTRI; PMID 11923473]
- Nr4a2 (Nuclear receptor subfamily 4 group A member 2) induces transcription of Prkaca [ExTRI; PMID 19738044]
- Nr5a2 induces transcription of Prkaca [ExTRI; PMID 16109788]
- Pbx1 (Pre-B-cell leukemia transcription factor 1) induces transcription of Prkaca [ExTRI; PMID 7592695]
- Phox2a (Paired mesoderm homeobox protein 2A) induces transcription of Prkaca [ExTRI; PMID 9341190]
- Pou1f1 (Pituitary-specific positive transcription factor 1) induces transcription of Prkaca [ExTRI; PMID 10194769]
- Preb (Guanine nucleotide-exchange factor SEC12) induces transcription of Prkaca [ExTRI; PMID 10194769]
- Runx1 induces transcription of Prkaca [ExTRI, PAZAR, DoRothEA confidence D; PMID 24058535]
- Tcf3 induces transcription of Prkaca [ExTRI; PMID 7592695]
- Tp53 (Cellular tumor antigen p53) induces transcription of Prkaca [ExTRI; PMID 15123687]
- Zglp1 (GATA-type zinc finger protein 1) induces transcription of Prkaca [ExTRI; PMID 11316746]
- Transcription factors without a cited paper, each regulates transcription of Prkaca: Cebpa, Ctcf, E2f4, Spi1 [PAZAR, DoRothEA confidence D]; Cebpz, Irf3, Srebf2, Zhx2 [ReMap, DoRothEA confidence D]; E2f1, E2f2 [RegNetwork, TRED, DoRothEA confidence D]; Egr1 [ENCODE-proximal, JASPAR, PAZAR, DoRothEA confidence C]; Ep300, Polr3a, Smarcc1 [ENCODE-distal]; Ets1 [HOCOMOCO, PAZAR, DoRothEA confidence C]; Nfya, Nfyb, Sp2 [ENCODE-proximal]; Rara [ARACNe-GTEx, ReMap, DoRothEA confidence C]; Stat1 [ENCODE-distal, PAZAR, DoRothEA confidence D]; Vdr [JASPAR, PAZAR, DoRothEA confidence C]
- Phosphorylation at Ser11 by Hipk4 [PhosphoNetworks]; Ksr2 [PhosphoNetworks]; Prkaa2 [PhosphoNetworks]
- Phosphorylation at Thr49 by Sgk2 [PhosphoNetworks]; Akt1 [PhosphoNetworks]; Prkaa1 [PhosphoNetworks]; Rps6kb1 [PhosphoNetworks]; Tesk2 [PhosphoNetworks]; Camk2b [PhosphoNetworks]; Camk2g [PhosphoNetworks]; Nuak1 [PhosphoNetworks]
- Phosphorylation at Ser140 by Sgk2 [PhosphoNetworks]; Pxk [PhosphoNetworks]; Aurkb [PhosphoNetworks]; Camkk2 [PhosphoNetworks]; Dyrk1b [PhosphoNetworks]; Ilk [PhosphoNetworks]; Pak1 [PhosphoNetworks]; Rps6ka5 [PhosphoNetworks]; Srpk2 [PhosphoNetworks]
- Phosphorylation at Thr196 by Sgk2 [PhosphoNetworks]; Dyrk1b [PhosphoNetworks]; Srpk2 [PhosphoNetworks]
- Phosphorylation at Thr198 by Sgk2 [PhosphoNetworks]; Akt1 [PhosphoNetworks]; Camk2d [PhosphoNetworks]; Nlk [PhosphoNetworks]; Prkaa1 [PhosphoNetworks]; Pxk [PhosphoNetworks]; Rps6kb1 [PhosphoNetworks]; Stk16 [PhosphoNetworks]; Tesk2 [PhosphoNetworks]; Camk2b [PhosphoNetworks]; Camk2g [PhosphoNetworks]; Nuak1 [PhosphoNetworks]; Clk2 [PhosphoNetworks]; Hipk1 [PhosphoNetworks]
- Phosphorylation at Thr202 by Hipk4 [PhosphoNetworks]
- Phosphorylation at Tyr331 by Tesk2 [PhosphoNetworks]; Csk [PhosphoNetworks]; Zap70 [PhosphoNetworks]
- Phosphorylation at Ser339 by Aurkb [PhosphoNetworks]; Ksr2 [PhosphoNetworks]; Prkaa2 [PhosphoNetworks]; Pak1 [PhosphoNetworks]; Rps6ka5 [PhosphoNetworks]